L-methionine biosynthesis via de novo pathway in Cryobacterium frigoriphilum

Class: Amino-acid biosynthesis. Proteins placed by automatic annotation (unreviewed entries).

Sub-pathway: L-homoserine from L-aspartate
Step 1 of 3: aspartate kinase (EC 2.7.2.4). Genes: E3T55_18090 (A0A4R8ZTZ9)
  L-aspartate + ATP = 4-phospho-L-aspartate + ADP [RHEA:23776]
Step 2 of 3: aspartate-semialdehyde dehydrogenase (EC 1.2.1.11). Genes: asd (E3T55_18095, A0A4V3IQG6)
  L-aspartate 4-semialdehyde + phosphate + NADP(+) = 4-phospho-L-aspartate + NADPH + H(+) [RHEA:24284]
Step 3 of 3: homoserine dehydrogenase (EC 1.1.1.3). Genes: E3T55_12775 (A0A4R8ZYE9)
  L-homoserine + NAD(+) = L-aspartate 4-semialdehyde + NADH + H(+) [RHEA:15757]
  L-homoserine + NADP(+) = L-aspartate 4-semialdehyde + NADPH + H(+) [RHEA:15761]

Sub-pathway: L-methionine from L-homocysteine (MetE route)
Step 1 of 1: 5-methyltetrahydropteroyltriglutamate--homocysteine S-methyltransferase (EC 2.1.1.14). Genes: metE (E3T55_07200, A0A4R9A4H4)
  5-methyltetrahydropteroyltri-L-glutamate + L-homocysteine = tetrahydropteroyltri-L-glutamate + L-methionine [RHEA:21196]

Sub-pathway: L-methionine from L-homocysteine (MetH route)
Step 1 of 1: methionine synthase (EC 2.1.1.13). Genes: metH (E3T55_04840, A0A4R9A8R8)
  (6S)-5-methyl-5,6,7,8-tetrahydrofolate + L-homocysteine = (6S)-5,6,7,8-tetrahydrofolate + L-methionine [RHEA:11172]

Sub-pathway: O-acetyl-L-homoserine from L-homoserine
Step 1 of 1: homoserine O-acetyltransferase (EC 2.3.1.31). Genes: metXA (E3T55_13095, A0A4R8ZYT0)
  L-homoserine + acetyl-CoA = O-acetyl-L-homoserine + CoA [RHEA:13701]
